Organism: Triticum aestivum
Source: MapMan bin assignment (PLAZA 5.0)

Genes assigned to this bin (3):
- LOC123104375 (pentatricopeptide repeat-containing protein At3g49170, chloroplastic)
- LOC123112658 (pentatricopeptide repeat-containing protein At3g49170, chloroplastic)
- LOC123122149 (pentatricopeptide repeat-containing protein At3g49170, chloroplastic)

MapMan bin: RNA processing > organelle machinery > RNA modification > C-to-U RNA editing > PPR-type RNA editing factor activities > RNA editing factor (ECD1)
Identifier: 16.11.3.3.4.55
Parent bin: RNA processing > organelle machinery > RNA modification > C-to-U RNA editing > PPR-type RNA editing factor activities
